D-ribose degradation in Anaerococcus prevotii DSM 20548

Class: Carbohydrate metabolism. Proteins placed by automatic annotation (unreviewed entries).

Sub-pathway: D-ribose 5-phosphate from beta-D-ribopyranose
Step 2 of 2: ribokinase (EC 2.7.1.15). Genes: rbsK (Apre_1622, C7REN0)
  D-ribose + ATP = D-ribose 5-phosphate + ADP + H(+) [RHEA:13697]
